A KEGG organism pathway
Organism: Nematolebias whitei (Rio pearlfish) (Eukaryotes > Animals > Fishes > other Teleostei)
Genes are placed on KEGG's reference pathway by orthology. The organism may not use every step.

[Reaction sequence 1]
1. Lactosylceramide => Lc3Cer. UDP-N-acetyl-D-glucosamine + Lactosylceramide <=> UDP + Lc3Cer (R05971, EC 2.4.1.206). Catalysed by beta-1,3-N-acetylglucosaminyltransferase 5: b3gnt5b (119414521), 119430697.
2. Lc3Cer => Lc4Cer. UDP-D-galactose + Lc3Cer <=> UDP + Lc4Cer (R06006, EC 2.4.1.86). Catalysed by beta-1,3-galactosyltransferase 1: b3galt1b (119419124), 119428667; beta-1,3-galactosyltransferase 2: 119413565, 119413683, 119415026, 119422952, 119422953, 119430280, b3galt2 (119430508).

[Further reactions]
  Lc3Cer => Paragloboside. UDP-D-galactose + Lc3Cer <=> UDP + Paragloboside (R05977, EC 2.4.1.275, 2.4.1.-). Catalysed by beta-1,4-galactosyltransferase 1: b4galt1l (119408817), 119426702; beta-1,4-galactosyltransferase 2: b4galt2 (119415178); beta-1,4-galactosyltransferase 3: si:dkey-199f5.8 (119409643), b4galt3 (119416909); beta-1,4-galactosyltransferase 4: b4galt4 (119420190).
  Lc4Cer => 3'-isoLM1. CMP-N-acetylneuraminate + Lc4Cer <=> CMP + 3'-isoLM1 (R06153, EC 2.4.3.6). Catalysed by N-acetyllactosaminide alpha-2,3-sialyltransferase (sialyltransferase 6): st3gal3b (119414890); beta-galactoside alpha-2,3-sialyltransferase (sialyltransferase 4C): st3gal4 (119410851).
  Paragloboside => nLc5Cer. UDP-N-acetyl-D-glucosamine + Paragloboside <=> UDP + nLc5Cer (R05975, EC 2.4.1.149). Catalysed by N-acetyllactosaminide beta-1,3-N-acetylglucosaminyltransferase: 119409168, b3gnt2b (119414145), 119423221, 119424287; beta-1,3-N-acetylglucosaminyltransferase 3: 119407675, 119407676, 119420122, 119430271.
  nLc5Cer => nLc6Cer. UDP-D-galactose + nLc5Cer <=> UDP + nLc6Cer (R06033, EC 2.4.1.-). Catalysed by beta-1,4-galactosyltransferase 1: b4galt1l, 119426702; beta-1,4-galactosyltransferase 3: si:dkey-199f5.8, b4galt3; beta-1,4-galactosyltransferase 4: b4galt4.
  nLc6Cer => nLc7Cer. UDP-N-acetyl-D-glucosamine + nLc6Cer <=> UDP + nLc7Cer (R05974, EC 2.4.1.149). Catalysed by N-acetyllactosaminide beta-1,3-N-acetylglucosaminyltransferase: 119409168, b3gnt2b, 119423221, 119424287; beta-1,3-N-acetylglucosaminyltransferase 3: 119407675, 119407676, 119420122, 119430271.
  VI2Fuc-nLc6 => (Gal)3 (Glc)1 (GlcNAc)2 (LFuc)2 (Cer)1. GDP-L-fucose + VI2Fuc-nLc6 <=> GDP + G00081 (R06076, EC 2.4.1.152). Catalysed by 4-galactosyl-N-acetylglucosaminide 3-alpha-L-fucosyltransferase: fut9a (119427641); galactoside alpha-1,3-fucosyltransferase 4: 119410884.
  (Gal)3 (Glc)1 (GlcNAc)2 (LFuc)2 (Cer)1 => Trifucosyl Lewis y. GDP-L-fucose + G00081 <=> GDP + Trifucosyl Lewis y (R06227, EC 2.4.1.152, 2.4.1.-). Catalysed by 4-galactosyl-N-acetylglucosaminide 3-alpha-L-fucosyltransferase: fut9a; galactoside alpha-1,3-fucosyltransferase 4: 119410884.
  nLc6Cer => V3Fuc-nLc6Cer. GDP-L-fucose + nLc6Cer <=> GDP + V3Fuc-nLc6Cer (R06038, EC 2.4.1.152, 2.4.1.-). Catalysed by 4-galactosyl-N-acetylglucosaminide 3-alpha-L-fucosyltransferase: fut9a; galactoside alpha-1,3-fucosyltransferase 4: 119410884.
  V3Fuc-nLc6Cer => V3Fuc,III3Fuc-nLc6Cer. GDP-L-fucose + V3Fuc-nLc6Cer <=> GDP + V3Fuc,III3Fuc-nLc6Cer (R06221, EC 2.4.1.152, 2.4.1.-). Catalysed by 4-galactosyl-N-acetylglucosaminide 3-alpha-L-fucosyltransferase: fut9a; galactoside alpha-1,3-fucosyltransferase 4: 119410884.
  nLc6Cer => III3Fuc-nLc6Cer. GDP-L-fucose + nLc6Cer <=> GDP + III3Fuc-nLc6Cer (R06230, EC 2.4.1.152, 2.4.1.-). Catalysed by 4-galactosyl-N-acetylglucosaminide 3-alpha-L-fucosyltransferase: fut9a; galactoside alpha-1,3-fucosyltransferase 4: 119410884.
  IV2Fuc-nLc4Cer => III3,IV2Fuc-nLc4Cer. GDP-L-fucose + IV2Fuc-nLc4Cer <=> GDP + III3,IV2Fuc-nLc4Cer (R06095, EC 2.4.1.152, 2.4.1.-). Catalysed by 4-galactosyl-N-acetylglucosaminide 3-alpha-L-fucosyltransferase: fut9a; galactoside alpha-1,3-fucosyltransferase 4: 119410884.
  Paragloboside => III3Fuc-nLc4Cer. GDP-L-fucose + Paragloboside <=> GDP + III3Fuc-nLc4Cer (R06025, EC 2.4.1.152, 2.4.1.-). Catalysed by 4-galactosyl-N-acetylglucosaminide 3-alpha-L-fucosyltransferase: fut9a; galactoside alpha-1,3-fucosyltransferase 4: 119410884.
  Sialyl-3-paragloboside => 3',8'-LD1. CMP-N-acetylneuraminate + Sialyl-3-paragloboside <=> CMP + 3',8'-LD1 (R06032, EC 2.4.3.8). Catalysed by alpha-N-acetylneuraminate alpha-2,8-sialyltransferase (sialyltransferase 8A): st8sia1 (119428390).
  Sialyl-3-paragloboside => IV3NeuAc,III3Fuc-nLc4Cer. GDP-L-fucose + Sialyl-3-paragloboside <=> GDP + IV3NeuAc,III3Fuc-nLc4Cer (R06075, EC 2.4.1.-). Catalysed by galactoside alpha-1,3-fucosyltransferase 4: 119410884; galactoside alpha-1,3-fucosyltransferase 7: fut7 (119424556).
  nLc8Cer => (Gal)4 (Glc)1 (GlcNAc)3 (LFuc)1 (Cer)1. GDP-L-fucose + nLc8Cer <=> GDP + G00084 (R06039, EC 2.4.1.152, 2.4.1.-). Catalysed by 4-galactosyl-N-acetylglucosaminide 3-alpha-L-fucosyltransferase: fut9a; galactoside alpha-1,3-fucosyltransferase 4: 119410884.
  (Gal)4 (Glc)1 (GlcNAc)3 (LFuc)1 (Cer)1 => (Gal)4 (Glc)1 (GlcNAc)3 (LFuc)2 (Cer)1. GDP-L-fucose + G00084 <=> GDP + G00085 (R06222, EC 2.4.1.152, 2.4.1.-). Catalysed by 4-galactosyl-N-acetylglucosaminide 3-alpha-L-fucosyltransferase: fut9a; galactoside alpha-1,3-fucosyltransferase 4: 119410884.
  (Gal)4 (Glc)1 (GlcNAc)3 (LFuc)2 (Cer)1 => (Gal)4 (Glc)1 (GlcNAc)3 (LFuc)3 (Cer)1. GDP-L-fucose + G00085 <=> GDP + G00086 (R06224, EC 2.4.1.152, 2.4.1.-). Catalysed by 4-galactosyl-N-acetylglucosaminide 3-alpha-L-fucosyltransferase: fut9a; galactoside alpha-1,3-fucosyltransferase 4: 119410884.

This pathway is Glycosphingolipid biosynthesis - lacto and neolacto series - Nematolebias whitei (Rio pearlfish).
KEGG pathway nwh00601
Class: Metabolism > Glycan biosynthesis and metabolism

[Modules complete in this genome]
  Glycosphingolipid biosynthesis, lacto-series, LacCer => Lc4Cer (M00070)
  Glycosphingolipid biosynthesis, neolacto-series, LacCer => nLc4Cer (M00071)
